Glycosaminoglycan degradation - Euwallacea similis
KEGG pathway esim00531
Organism: Euwallacea similis (Eukaryotes > Animals > Insects > Coleoptera)
Derived from the reference map by orthology, which does not show that the pathway is active here.
Class: Metabolism > Glycan biosynthesis and metabolism

Heparan sulfate degradation (module M00078, partly present)
1. Heparan sulfate <=> (GlcA)2 (GlcN)1 (GlcNAc)1 (LIdoA)1 (S)4. Heparan sulfate + H2O <=> Heparan sulfate + G13034 (R07811, EC 3.2.1.166). Catalysed by heparanase: 136411428, 136412991.
2. (GlcA)2 (GlcN)1 (GlcNAc)1 (LIdoA)1 (S)4 => (GlcA)2 (GlcN)1 (GlcNAc)1 (LIdoA)1 (S)3. G13034 + H2O <=> G13035 + Sulfate (R07812, EC 3.1.6.13). Catalysed by iduronate 2-sulfatase: Ids (136409085).
3. (GlcA)2 (GlcN)1 (GlcNAc)1 (LIdoA)1 (S)3 => (GlcA)2 (GlcN)1 (GlcNAc)1 (S)3. Reaction R07813. No gene is listed for this step.
4. (GlcA)2 (GlcN)1 (GlcNAc)1 (S)3 => (GlcA)2 (GlcN)1 (GlcNAc)1 (S)2. G13036 + H2O <=> G13037 + Sulfate (R07814, EC 3.10.1.1). Catalysed by N-sulfoglucosamine sulfohydrolase: Sgsh (136409670).
5. (GlcA)2 (GlcN)1 (GlcNAc)1 (S)2 => (GlcA)2 (GlcNAc)2 (S)2. Acetyl-CoA + G13037 <=> CoA + G13038 (R07815, EC 2.3.1.78). Catalysed by heparan-alpha-glucosaminide N-acetyltransferase: Hgsnat (136411869), 136415508.
6. (GlcA)2 (GlcNAc)2 (S)2 => (GlcA)2 (GlcNAc)1 (S)2. G13038 + H2O <=> G13039 + N-Acetyl-D-glucosamine (R07816, EC 3.2.1.50). Catalysed by alpha-N-acetylglucosaminidase: Naglu (136413913).
7. (GlcA)2 (GlcNAc)1 (S)2 => (GlcA)2 (GlcNAc)1 (S)1. Reaction R07817. No gene is listed for this step.
8. (GlcA)2 (GlcNAc)1 (S)1 => (GlcA)1 (GlcNAc)1 (S)1. G13040 + H2O <=> G09660 + D-Glucuronate (R07818, EC 3.2.1.31). Catalysed by beta-glucuronidase: 136408270, 136410243.
9. (GlcA)1 (GlcNAc)1 (S)1 => (GlcA)1 (GlcNAc)1. G09660 + H2O <=> G02632 + Sulfate (R07819, EC 3.1.6.14). Catalysed by N-acetylglucosamine-6-sulfatase: 136419559.

Dermatan sulfate degradation (module M00076, partly present)
1. Dermatan sulfate => (GalNAc)2 (GlcA)1 (LIdoA)1 (S)3. Reaction R07820. No gene is listed for this step.
2. (GalNAc)2 (GlcA)1 (LIdoA)1 (S)3 => (GalNAc)2 (GlcA)1 (LIdoA)1 (S)2. G13041 + H2O <=> G13042 + Sulfate (R07821, EC 3.1.6.13). Catalysed by iduronate 2-sulfatase: Ids.
3. (GalNAc)2 (GlcA)1 (LIdoA)1 (S)2 => (GalNAc)2 (GlcA)1 (S)2. Reaction R07822. No gene is listed for this step.
4. (GalNAc)2 (GlcA)1 (S)2 => (GalNAc)2 (GlcA)1 (S)1. G12336 + H2O <=> G13043 + Sulfate (R07823, EC 3.1.6.12). Catalysed by arylsulfatase B: 136412758, 136416137.
5. (GalNAc)2 (GlcA)1 (S)1 => DWA-2. G13043 + H2O <=> DWA-2 + N-Acetylgalactosamine (R07824, EC 3.2.1.35). Catalysed by hyaluronoglucosaminidase: 136415236.

Keratan sulfate degradation (module M00079, partly present)
1. Keratan sulfate => (Gal)2 (GlcNAc)2 (S)3. Reaction R07805. No gene is listed for this step.
2. (Gal)2 (GlcNAc)2 (S)3 => (Gal)2 (GlcNAc)2 (S)2. Reaction R07806. No gene is listed for this step.
3. (Gal)2 (GlcNAc)2 (S)2 => (Gal)1 (GlcNAc)2 (S)2. Reaction R07807. No gene is listed for this step.
4. (Gal)1 (GlcNAc)2 (S)2 => (Gal)1 (GlcNAc)2 (S)1. G13073 + H2O <=> G13074 + Sulfate (R07808, EC 3.1.6.14). Catalysed by N-acetylglucosamine-6-sulfatase: 136419559.
5. (Gal)1 (GlcNAc)2 (S)1 => (Gal)1 (GlcNAc)1 (S)1. G13074 + H2O <=> G01391 + N-Acetyl-D-glucosamine (R07809, EC 3.2.1.52). Catalysed by hexosaminidase: 136410876, 136410928, 136415167, Hexo1 (136420123).
Alternative to steps 4-5: (Gal)1 (GlcNAc)2 (S)2 => (Gal)1 (GlcNAc)1 (S)1. G13073 + H2O <=> G01391 + N-Acetyl-D-glucosamine 6-sulfate (R07810, EC 3.2.1.52). Catalysed by hexosaminidase: 136410876, 136410928, 136415167, Hexo1.

Further reactions
(GalNAc)2 (GlcA)1 (S)2 => DWA-2. G12336 + H2O <=> DWA-2 + N-Acetylgalactosamine 4-sulfate (R07825, EC 3.2.1.35). Catalysed by hyaluronoglucosaminidase: 136415236.
Hyaluronic acid => (GlcA)2 (GlcNAc)2. Hyaluronic acid + H2O <=> Hyaluronic acid + G00526 (R10905, EC 3.2.1.35). Catalysed by hyaluronoglucosaminidase: 136415236.
(GlcA)2 (GlcNAc)2 => (GlcA)1 (GlcNAc)2. G00526 + H2O <=> G00711 + D-Glucuronate (R10830, EC 3.2.1.31). Catalysed by beta-glucuronidase: 136408270, 136410243.
